Organism: Rattus norvegicus (translated from human by orthology)
Modification: phosphorylation
Evidence: text mining, prediction, high-throughput screens or automatic expansion of pathway diagrams; not curated as such by hand; the effect may be indirect

Proteins and sites reported downstream:
Snca: Ser129 [NCI-PID; PMID 12928483]

Upstream protein: Klk6